# Protein translocation > peroxisome > importomer translocation system > receptor export system > Pex1-Pex6 subcomplex

Organism: Cardamine hirsuta
Source: MapMan bin assignment (PLAZA 5.0)

Protein translocation > peroxisome > importomer translocation system > receptor export system > Pex1-Pex6 subcomplex > component Pex1 (2):
CARHR204520, CARHR204530

Protein translocation > peroxisome > importomer translocation system > receptor export system > Pex1-Pex6 subcomplex > component Pex6 (1):
CARHR002330

Identifier: 23.4.1.5.1
Parent bin: Protein translocation > peroxisome > importomer translocation system > receptor export system
Child terms with annotated genes: Protein translocation > peroxisome > importomer translocation system > receptor export system > Pex1-Pex6 subcomplex > component Pex1 (2); Protein translocation > peroxisome > importomer translocation system > receptor export system > Pex1-Pex6 subcomplex > component Pex6 (1)
